Glycerophospholipid metabolism in Deinococcus psychrotolerans

Class: Membrane lipid metabolism. Proteins placed by automatic annotation (unreviewed entries).

Member: glycerol-3-phosphate dehydrogenase [NAD(P)(+)] (EC 1.1.1.94); glycerol-3-phosphate dehydrogenase (NAD(+)) (EC 1.1.1.8). Genes: gpsA (EHF33_07705, A0A3G8YBG5)
  sn-glycerol 3-phosphate + NAD(+) = dihydroxyacetone phosphate + NADH + H(+) [RHEA:11092]
  sn-glycerol 3-phosphate + NADP(+) = dihydroxyacetone phosphate + NADPH + H(+) [RHEA:11096]
